Type VII secretion system in Solimonas K1W22B-7

Genome GCF_003428335.1 (Gammaproteobacteria); 1 of 11 orthologous groups present.

- EccA, AAA family ATPase, includes type VII secretion system ATPase EccA (COG1223): D0B54_RS09700 (WP_117291134.1, 378 aa)
Not found in this genome: EccB (COG6049), EccC (COG6062), EccE (COG6050), EspE (COG6052), EspF (COG6053), EspG (COG6054), EspH (COG6055), EspJ (COG6056), EspK (COG6057), EssA (COG6051)
